# Various types of N-glycan biosynthesis - Caloenas nicobarica (Nicobar pigeon)
KEGG pathway cnic00513
Organism: Caloenas nicobarica (Nicobar pigeon) (Eukaryotes > Animals > Birds > other Neoaves)
Projected from a reference pathway through KEGG orthologs, so not all of it need apply to this organism.
Only part of this genome's gene assignments is listed here.
Class: Metabolism > Glycan biosynthesis and metabolism

## Reactions
- (Glc)3 (GlcNAc)2 (Man)9 (PP-Dol)1 + Protein asparagine => Dolichyl diphosphate + (Glc)3 (GlcNAc)2 (Man)9 (Asn)1. Protein asparagine + G00008 <=> Dolichyl diphosphate + G00009 (R05976, EC 2.4.99.18). Catalysed by dolichyl-diphosphooligosaccharide---protein glycosyltransferase subunit 4: OST4 (135987147); dolichyl-diphosphooligosaccharide---protein glycosyltransferase: STT3B (135985656), STT3A (135998770); dolichyl-diphosphooligosaccharide---protein glycosyltransferase subunit 1 (ribophorin I): RPN1 (135993201); dolichyl-diphosphooligosaccharide---protein glycosyltransferase subunit 2 (ribophorin II): RPN2 (135994923); dolichyl-diphosphooligosaccharide---protein glycosyltransferase subunit DAD1/OST2: DAD1 (135998082); dolichyl-diphosphooligosaccharide---protein glycosyltransferase subunit DDOST/WBP1: DDOST (135997345); dolichyl-diphosphooligosaccharide---protein glycosyltransferase subunit MAGT1/TUSC3: TUSC3 (135988160), MAGT1 (135993333); oligosaccharyltransferase complex subunit OSTC: OSTC (135988344); transmembrane protein 258: TMEM258 (135989454); dolichyl-diphosphooligosaccharide--protein glycosyltransferase subunit KCP2: KRTCAP2 (136000088).
- (GlcNAc)2 (Man)9 (Asn)1 => (GlcNAc)2 (Man)8 (Asn)1. H2O + G00011 <=> D-Mannose + G10694 (R06722, EC 3.2.1.209). Catalysed by endoplasmic reticulum Man9GlcNAc2 1,2-alpha-mannosidase: MAN1B1 (135996585).
- (GlcNAc)2 (Man)8 (Asn)1 => (GlcNAc)2 (Man)5 (Asn)1. G10694 + 3 H2O <=> G00012 + 3 D-Mannose (R12479, EC 3.2.1.113). Catalysed by mannosyl-oligosaccharide alpha-1,2-mannosidase: MAN1A1 (135986605), MAN1A2 (135988523), MAN1C1 (135997681).
- (GlcNAc)2 (Man)5 (Asn)1 => (GlcNAc)3 (Man)5 (Asn)1. UDP-N-acetyl-D-glucosamine + G00012 <=> UDP + G00013 (R05983, EC 2.4.1.101). Catalysed by alpha-1,3-mannosyl-glycoprotein beta-1,2-N-acetylglucosaminyltransferase: MGAT1 (136000790).
- (GlcNAc)3 (Man)5 (Asn)1 => (GlcNAc)3 (Man)3 (Asn)1. G00013 + 2 H2O <=> G00014 + 2 alpha-D-Mannose (R05984, EC 3.2.1.114). Catalysed by alpha-mannosidase II: MAN2A2 (135992461), MAN2A1 (136002182).
- (GlcNAc)3 (Man)3 (Asn)1 => (GlcNAc)4 (Man)3 (Asn)1. UDP-N-acetyl-D-glucosamine + G00014 <=> UDP + G00015 (R05985, EC 2.4.1.143). Catalysed by alpha-1,6-mannosyl-glycoprotein beta-1,2-N-acetylglucosaminyltransferase: MGAT2 (135989465).
- (GlcNAc)4 (Man)3 (Asn)1 => Core fucose. GDP-L-fucose + G00015 <=> GDP + Core fucose (R05988, EC 2.4.1.68). Catalysed by glycoprotein 6-alpha-L-fucosyltransferase: FUT8 (135989647).
- Core fucose => (Gal)2 (GlcNAc)4 (LFuc)1 (Man)3 (Asn)1. 2 UDP-D-galactose + Core fucose <=> 2 UDP + G00017 (R05989, EC 2.4.1.38). Catalysed by beta-1,4-galactosyltransferase 1: B4GALT1 (136002364); beta-1,4-galactosyltransferase 2: B4GALT2 (136002338); beta-1,4-galactosyltransferase 3: 135994079, B4GALT3 (136000191).
- (GlcNAc)3 (Man)3 (Asn)1 => (GlcNAc)3 (LFuc)1 (Man)3 (Asn)1. GDP-L-fucose + G00014 <=> GDP + G10770 (R09319, EC 2.4.1.68). Catalysed by glycoprotein 6-alpha-L-fucosyltransferase: FUT8.
- (Gal)1 (GlcNAc)3 (LFuc)1 (Man)3 (Asn)1 => (Gal)1 (GlcNAc)2 (LFuc)1 (Man)3 (Asn)1. G13057 + H2O <=> N-Acetyl-D-glucosamine + G13058 (R09323, EC 3.2.1.52). Catalysed by hexosaminidase: 135994530, HEXD (135996052).
- UDP-N-acetyl-D-glucosamine + N-Acetyl-D-glucosaminyldiphosphodolichol <=> UDP + N,N'-Chitobiosyldiphosphodolichol (R05970, EC 2.4.1.141). Catalysed by beta-1,4-N-acetylglucosaminyltransferase: 135993433; beta-1,4-N-acetylglucosaminyltransferase: ALG14 (136002040).
- GDP-D-mannose + N,N'-Chitobiosyldiphosphodolichol <=> GDP + G00003 (R05972, EC 2.4.1.142). Catalysed by beta-1,4-mannosyltransferase: ALG1 (135994441).
- GDP-D-mannose + G00003 <=> GDP + G00004 (R05973, EC 2.4.1.132). Catalysed by alpha-1,3/alpha-1,6-mannosyltransferase: ALG2 (135985899).
- UDP-N-acetyl-D-glucosamine + G00015 <=> UDP + G00020 (R05987, EC 2.4.1.145). Catalysed by alpha-1,3-mannosylglycoprotein beta-1,4-N-acetylglucosaminyltransferase A/B: MGAT4A (135986737), MGAT4D (135988375), MGAT4B (135993740).
- G00005 + GDP-D-mannose <=> G10526 + GDP (R06127, EC 2.4.1.131). Catalysed by alpha-1,2-mannosyltransferase: ALG11 (136000454).
- G10526 + GDP-D-mannose <=> G00006 + GDP (R06128, EC 2.4.1.131). Catalysed by alpha-1,2-mannosyltransferase: ALG11.
- GDP-D-mannose + G00004 <=> GDP + G00005 (R06238, EC 2.4.1.257). Catalysed by alpha-1,3/alpha-1,6-mannosyltransferase: ALG2.
- Dolichyl phosphate D-mannose + G00006 <=> Dolichyl phosphate + G10595 (R06258, EC 2.4.1.258). Catalysed by alpha-1,3-mannosyltransferase: ALG3 (135991508).
- Dolichyl phosphate D-mannose + G10596 <=> Dolichyl phosphate + G10597 (R06260, EC 2.4.1.260). Catalysed by alpha-1,6-mannosyltransferase: ALG12 (136002065).
- Dolichyl phosphate D-mannose + G10597 <=> Dolichyl phosphate + G00007 (R06261, EC 2.4.1.261). Catalysed by alpha-1,2-mannosyltransferase: ALG9 (135998775).

## Interactions and regulation (reference wiring, genes placed by orthology)
- Key: -> activation, -| inhibition, => induced expression, =| repressed expression, --- binding, -+- dissociation, ..> indirect effect, -/- lost interaction, ... state change.
- MAN1B1 is linked to MAN1A1/MAN1A2/MAN1C1 (relation type not given)
- MAN1A1/MAN1A2/MAN1C1 is linked to MGAT1 (relation type not given)
- MGAT1 is linked to MAN2A2/MAN2A1 (relation type not given)
- MAN2A2/MAN2A1 is linked to MGAT2 (relation type not given)

## Other genes on the map
- ST3GAL3 (136001539): N-acetyllactosaminide alpha-2,3-sialyltransferase (sialyltransferase 6) [K00781; EC 2.4.3.6]
- B4GALNT3 (135984881): beta-1,4-N-acetylgalactosaminyltransferase 3 [K09656; EC 2.4.1.244]
- B4GALNT4 (135989170): beta-1,4-N-acetylgalactosaminyltransferase 4 [K09657; EC 2.4.1.244]
- CHST8 (135992196): carbohydrate 4-sulfotransferase 8 [K09672; EC 2.8.2.-]
- CHST9 (135985630): carbohydrate 4-sulfotransferase 9 [K09673; EC 2.8.2.-]
- HEXA (135992425): hexosaminidase [K12373; EC 3.2.1.52]
- HEXB (136002540): hexosaminidase [K12373; EC 3.2.1.52]
- 135997088: alpha-1,3-mannosylglycoprotein beta-1,4-N-acetylglucosaminyltransferase C [K13748; EC 2.4.1.201, 2.4.1.145]
- MGAT4C (136001397): alpha-1,3-mannosylglycoprotein beta-1,4-N-acetylglucosaminyltransferase C [K13748; EC 2.4.1.201, 2.4.1.145]

## Modules complete in this genome
- N-glycosylation by oligosaccharyltransferase (M00072)
